Organism: Phyllostachys edulis
Source: MapMan bin assignment (PLAZA 5.0)

Genes assigned to this bin (2):
- PH02Gene10797
- PH02Gene02523

MapMan bin: RNA processing > messenger ribonucleoparticle (mRNP) export > TREX/THO mRNP trafficking complex > THO subcomplex > component THOC5
Identifier: 16.10.1.1.4
Parent bin: RNA processing > messenger ribonucleoparticle (mRNP) export > TREX/THO mRNP trafficking complex > THO subcomplex
